One subsystem of AGORA2 Capnocytophaga leadbetteri DSM 22902, a genome-scale metabolic model of Capnocytophaga leadbetteri DSM 22902, version 2.01: 4 reactions and 2 genes.

1. Dimethylallyltranstransferase, EC 2.5.1.1
   Dimethylallyl diphosphate + Isopentenyl diphosphate → Geranyl diphosphate + Diphosphate  (cytosol)
   Genes: unknown genes and C8P65_RS08690 and unknown gene
   Rhea 22411; KEGG R01658; MetaNetX MNXR97512

2. Geranyltranstransferase, EC 2.5.1.10
   Geranyl diphosphate + Isopentenyl diphosphate → Farnesyl diphosphate + Diphosphate  (cytosol)
   Genes: unknown gene and C8P65_RS08690 and unknown genes
   Rhea 19364; KEGG R02003; MetaNetX MNXR99634

3. Farnesyltranstransferase, EC 2.5.1.29
   Farnesyl diphosphate + Isopentenyl diphosphate → 2-trans,6-trans,10-trans-geranylgeranyl diphosphate(3-) + Diphosphate  (cytosol)
   Genes: C8P65_RS08690
   MetaNetX MNXR55435

4. Farnesyltranstransferase (Trans, Trans, Cis-Geranylgeranyl Diphosphate-Generating), EC 2.5.1.-
   Farnesyl diphosphate + Isopentenyl diphosphate → Diphosphate + trans,trans,cis-Geranylgeranyl diphosphate  (cytosol)
   Genes: C8P65_RS08950
   MetaNetX MNXR99666

Subsystem: Cholesterol metabolism